# Oxidative phosphorylation - Metamycoplasma salivarium
KEGG pathway msai00190
Organism: Metamycoplasma salivarium (Prokaryotes > Bacteria > Mycoplasmatota > Metamycoplasma)
The steps and any description are KEGG's general ones. This genome's genes are matched to them by orthology.
Class: Metabolism > Energy metabolism

Genes:
- ppa_2 (NCTC10113_00997): inorganic pyrophosphatase [K01507; EC 3.6.1.1]
- atpF_2 (NCTC10113_01439): F-type H+-transporting ATPase subunit b [K02109]
- atpE_2 (NCTC10113_01438): F-type H+-transporting ATPase subunit c [K02110]
- atpA_3 (NCTC10113_01177): F-type H+/Na+-transporting ATPase subunit alpha [K02111; EC 7.1.2.2, 7.2.2.1]
- atpA_4 (NCTC10113_01441): F-type H+/Na+-transporting ATPase subunit alpha [K02111; EC 7.1.2.2, 7.2.2.1]
- atpD2_2 (NCTC10113_01175): F-type H+/Na+-transporting ATPase subunit beta [K02112; EC 7.1.2.2, 7.2.2.1]
- atpD1_2 (NCTC10113_01443): F-type H+/Na+-transporting ATPase subunit beta [K02112; EC 7.1.2.2, 7.2.2.1]
- atpH_2 (NCTC10113_01440): F-type H+-transporting ATPase subunit delta [K02113]
- atpC_2 (NCTC10113_01444): F-type H+-transporting ATPase subunit epsilon [K02114]
- MCYN0314 (NCTC10113_01442): F-type H+-transporting ATPase subunit gamma [K02115]

Modules complete in this genome:
- F-type ATPase, prokaryotes and chloroplasts (M00157)
